Novobiocin biosynthesis - Ethanoligenens harbinense
KEGG pathway eha00401
Organism: Ethanoligenens harbinense (Prokaryotes > Bacteria > Clostridia > Ethanoligenens)
Derived from the reference map by orthology, which does not show that the pathway is active here.
Class: Metabolism > Biosynthesis of other secondary metabolites

Reactions:
  L-Tyrosine <=> 3-(4-Hydroxyphenyl)pyruvate. L-Tyrosine + 2-Oxoglutarate <=> 3-(4-Hydroxyphenyl)pyruvate + L-Glutamate (R00734, EC 2.6.1.9). Catalysed by histidinol-phosphate aminotransferase: Ethha_1439, Ethha_2246, Ethha_2692.
  Prephenate => 3-(4-Hydroxyphenyl)pyruvate. Prephenate + NAD+ <=> 3-(4-Hydroxyphenyl)pyruvate + CO2 + NADH + H+ (R01728, EC 1.3.1.12). Catalysed by prephenate dehydrogenase: Ethha_2657.
